EMBL GEMs Loktanella sediminum DSM 28715: Histidine metabolism
Organism: Loktanella sediminum DSM 28715
12 reactions and 14 genes.
The model file names no subsystems; reactions are grouped by the subsystem or pathway that their identifiers have in BiGG, VMH, KEGG or MetaCyc, so a group may be only a fragment of its pathway.

- Allantoate + H2O <-> (-)-Ureidoglycolate + Urea in the cytosol. Allantoate amidinohydrolase  reversible (EC 3.5.3.4), no gene assigned.
- H2O + N-Formyl-L-glutamate -> Formate + L-Glutamate + 2 H+ in the cytosol. N-Formyl-L-glutamate amidohydrolase (EC 3.5.1.68), encoded by WP_072900769.1.
- L-Glutamate + 3-(Imidazol-4-yl)-2-oxopropyl phosphate -> 2-Oxoglutarate + L-Histidinol phosphate in the cytosol. Histidinol-phosphate transaminase (EC 2.6.1.9), encoded by WP_072900070.1.
- H2O + L-Histidinol phosphate -> L-Histidinol + Phosphate in the cytosol. Histidinol-phosphatase (EC 3.1.3.15), encoded by WP_072898361.1.
- H2O + L-Histidinol + 2 NAD+ -> 3 H+ + L-Histidine + 2 NADH in the cytosol. Histidinol dehydrogenase (EC 1.1.1.23), encoded by WP_072902563.1 or WP_072902579.1 or WP_083526318.1.
- ATP + Alpha-D-Ribose 5-phosphate <-> AMP + H+ + 5-Phospho-alpha-D-ribose 1-diphosphate in the cytosol. Phosphoribosylpyrophosphate synthetase (EC 2.7.6.1), encoded by WP_072900247.1.
- ATP + 5-Phospho-alpha-D-ribose 1-diphosphate -> Diphosphate + 1-(5-Phosphoribosyl)-ATP in the cytosol. ATP phosphoribosyltransferase (EC 2.4.2.17), encoded by WP_072900089.1.
- H2O + 1-(5-Phosphoribosyl)-ATP -> H+ + Diphosphate + 1-(5-Phosphoribosyl)-AMP in the cytosol. Phosphoribosyl-ATP pyrophosphatase (EC 3.6.1.31), encoded by WP_072898484.1 or WP_072899301.1.
- H2O + 1-(5-Phosphoribosyl)-AMP -> 1-(5-Phosphoribosyl)-5-[(5-phosphoribosylamino)methylideneamino]imidazole-4-carboxamide in the cytosol. Phosphoribosyl-AMP cyclohydrolase (EC 3.5.4.19), encoded by WP_072898484.1 or WP_072899301.1.
- 1-(5-Phosphoribosyl)-5-[(5-phosphoribosylamino)methylideneamino]imidazole-4-carboxamide <-> 5-[(5-phospho-1-deoxyribulos-1-ylamino)methylideneamino]-1-(5-phosphoribosyl)imidazole-4-carboxamide in the cytosol. 1-(5-phosphoribosyl)-5-[(5-phosphoribosylamino)methylideneamino)imidazole-4-carboxamide isomerase (EC 5.3.1.16), encoded by WP_072898486.1.
- L-Glutamine + 5-[(5-phospho-1-deoxyribulos-1-ylamino)methylideneamino]-1-(5-phosphoribosyl)imidazole-4-carboxamide -> 5-Amino-1-(5-Phospho-D-ribosyl)imidazole-4-carboxamide + D-erythro-1-(Imidazol-4-yl)glycerol 3-phosphate + L-Glutamate + H+ in the cytosol. Imidazole-glycerol-3-phosphate synthase (EC 4.1.3.-), encoded by WP_072898485.1 and WP_072898491.1.
- D-erythro-1-(Imidazol-4-yl)glycerol 3-phosphate -> H2O + 3-(Imidazol-4-yl)-2-oxopropyl phosphate in the cytosol. Imidazoleglycerol-phosphate dehydratase (EC 4.2.1.19), encoded by WP_072898492.1.